Pyridoxal 5'-phosphate biosynthesis in Ureibacillus manganicus DSM 26584

Class: Cofactor biosynthesis. Proteins placed by automatic annotation (unreviewed entries).

Member: pyridoxal 5'-phosphate synthase (glutamine hydrolyzing) (EC 4.3.3.6). Genes: pdxS (CD29_15805, A0A0A3HXH8)
  aldehydo-D-ribose 5-phosphate + D-glyceraldehyde 3-phosphate + L-glutamine = pyridoxal 5'-phosphate + L-glutamate + phosphate + 3 H2O + H(+) [RHEA:31507]
Member: pyridoxal 5'-phosphate synthase (glutamine hydrolyzing) (EC 4.3.3.6); glutaminase (EC 3.5.1.2). Genes: pdxT (CD29_15800, A0A0A3I3A3)
  aldehydo-D-ribose 5-phosphate + D-glyceraldehyde 3-phosphate + L-glutamine = pyridoxal 5'-phosphate + L-glutamate + phosphate + 3 H2O + H(+) [RHEA:31507]
  L-glutamine + H2O = L-glutamate + NH4(+) [RHEA:15889]
